Pathway: Novobiocin biosynthesis - Bacillus pumilus SAFR-032
KEGG pathway bpu00401
Organism: Bacillus pumilus SAFR-032 (Prokaryotes > Bacteria > Bacilli > Bacillus)
The steps and any description are KEGG's general ones. This genome's genes are matched to them by orthology.
Class: Metabolism > Biosynthesis of other secondary metabolites

Reactions:
  L-Tyrosine <=> 3-(4-Hydroxyphenyl)pyruvate. L-Tyrosine + 2-Oxoglutarate <=> 3-(4-Hydroxyphenyl)pyruvate + L-Glutamate (R00734, EC 2.6.1.9). Catalysed by histidinol-phosphate aminotransferase: BPUM_1993.
  Prephenate => 3-(4-Hydroxyphenyl)pyruvate. Prephenate + NAD+ <=> 3-(4-Hydroxyphenyl)pyruvate + CO2 + NADH + H+ (R01728, EC 1.3.1.12). Catalysed by prephenate dehydrogenase: BPUM_1992.
